# Vesicle trafficking > endocytic trafficking > Retromer-mediated protein recycling > regulatory factor (SNX2)

Organism: Oryza brachyantha
Source: MapMan bin assignment (PLAZA 5.0)

Genes assigned to this bin (3):
- OB01G44540
- OB05G20690
- OB05G27580

Identifier: 22.4.2.3
Parent bin: Vesicle trafficking > endocytic trafficking > Retromer-mediated protein recycling
